Organism: Devosia geojensis. Proteins placed by automatic annotation (unreviewed entries).

Sub-pathway: GMP from guanine
Step 1 of 1: hypoxanthine phosphoribosyltransferase (EC 2.4.2.8); xanthine phosphoribosyltransferase (EC 2.4.2.22). Genes: gpt (VE25_00700, A0A0F5FXP0)
  IMP + diphosphate = hypoxanthine + 5-phospho-alpha-D-ribose 1-diphosphate [RHEA:17973]
  GMP + diphosphate = guanine + 5-phospho-alpha-D-ribose 1-diphosphate [RHEA:25424]
  XMP + diphosphate = xanthine + 5-phospho-alpha-D-ribose 1-diphosphate [RHEA:10800]

Pathway: GMP biosynthesis via salvage pathway (purine metabolism) in Devosia geojensis.
